Arginine and proline metabolism in Streptomyces turgidiscabies Car8
Subsystem of EMBL GEMs Streptomyces turgidiscabies Car8, a genome-scale metabolic model of Streptomyces turgidiscabies Car8. It holds 42 reactions and 52 genes.
The model file names no subsystems; reactions are grouped by the subsystem or pathway that their identifiers have in BiGG, VMH, KEGG or MetaCyc, so a group may be only a fragment of its pathway.

- N2-Acetyl-L-ornithine + H2O => Acetate + Ornithine in the cytosol. Acetylornithine deacetylase (EC 3.5.1.16), encoded by PV735_RS13580 [WP_044471861_1].
- Carbamoyl phosphate + Ornithine <=> L-Citrulline + H+ + Phosphate in the cytosol. Ornithine carbamoyltransferase (EC 2.1.3.3), encoded by argF [WP_006375633_1] or PV735_RS46250 [WP_006378433_1].
- L-Aspartate + ATP + L-Citrulline => AMP + N(omega)-(L-Arginino)succinate + H+ + Diphosphate in the cytosol. Argininosuccinate synthase (EC 6.3.4.5), encoded by PV735_RS14255 [WP_006383312_1].
- N(omega)-(L-Arginino)succinate <=> L-Arginine + Fumarate in the cytosol. Argininosuccinate lyase (EC 4.3.2.1), encoded by argH [WP_006383303_1].
- L-Arginine + H+ => Agmatine + CO2 in the cytosol. Arginine decarboxylase (EC 4.1.1.19), encoded by PV735_RS27825 [WP_006374166_1].
- Agmatine + H2O => Putrescine + Urea in the cytosol. Agmatinase (EC 3.5.3.11), encoded by speB [WP_006376614_1].
- 2-Oxoglutarate + Putrescine => 4-Aminobutanal + L-Glutamate in the cytosol. Putrescine Transaminase (EC 2.6.1.82), encoded by PV735_RS02095 [WP_006377579_1].
- 4-Aminobutanal + H2O + Nicotinamide adenine dinucleotide => 4-Aminobutanoate + 2 H+ + Nicotinamide adenine dinucleotide - reduced in the cytosol. Aminobutyraldehyde dehydrogenase (EC 1.2.1.3), encoded by PV735_RS30285 [WP_006376506_1] or PV735_RS08580 [WP_006376557_1] or PV735_RS30240 [WP_006377707_1] or PV735_RS41010 [WP_006382460_1] or PV735_RS35305 [WP_006383547_1].
- 4-Aminobutanoate + 2-Oxoglutarate => L-Glutamate + Succinic semialdehyde in the cytosol. 4-aminobutyrate transaminase (EC 2.6.1.19), encoded by PV735_RS07565 [WP_006373451_1] or PV735_RS43350 [WP_006373711_1] or gabT [WP_006376498_1].
- Acetyl-CoA + L-Glutamate => N-Acetyl-L-glutamate + Coenzyme A + H+ in the cytosol. N-acetylglutamate synthase (EC 2.3.1.1), encoded by PV735_RS08785 [WP_006383289_1] or argJ [WP_006383298_1].
- N-Acetyl-L-glutamate + ATP => N-Acetyl-L-glutamyl 5-phosphate + ADP in the cytosol. Acetylglutamate kinase (EC 2.7.2.8), encoded by argB [WP_006383306_1].
- N-Acetyl-L-glutamate 5-semialdehyde + Nicotinamide adenine dinucleotide phosphate + Phosphate <=> N-Acetyl-L-glutamyl 5-phosphate + H+ + Nicotinamide adenine dinucleotide phosphate - reduced in the cytosol. N-acetyl-g-glutamyl-phosphate reductase (EC 1.2.1.38), encoded by argC [WP_006383307_1].
- N2-Acetyl-L-ornithine + 2-Oxoglutarate <=> N-Acetyl-L-glutamate 5-semialdehyde + L-Glutamate in the cytosol. Acetylornithine transaminase (EC 2.6.1.11), encoded by PV735_RS43350 [WP_006373711_1] or PV735_RS02095 [WP_006377579_1] or PV735_RS14215 [WP_006383293_1].
- N-Acetyl-L-glutamate 5-semialdehyde + H2O => Acetate + L-Glutamate 5-semialdehyde in the cytosol. N-acetylornithine deacetylase, encoded by PV735_RS13580 [WP_044471861_1].
- L-Glutamate 5-semialdehyde => 1-Pyrroline-5-carboxylate + H+ + H2O in the cytosol. L-glutamate 5-semialdehyde dehydratase (spontaneous), spontaneous (no gene).
- 1-Pyrroline-5-carboxylate + 2 H2O + Nicotinamide adenine dinucleotide => L-Glutamate + H+ + Nicotinamide adenine dinucleotide - reduced in the cytosol. 1-pyrroline-5-carboxylate dehydrogenase (EC 1.5.1.12), encoded by pruA [WP_006374889_1] or paaN [WP_006381378_1].
- ATP + L-Glutamate => ADP + L-Glutamate 5-phosphate in the cytosol. Glutamate 5-kinase (EC 2.7.2.11), encoded by proB [WP_006376164_1].
- L-Glutamate 5-phosphate + H+ + Nicotinamide adenine dinucleotide phosphate - reduced => L-Glutamate 5-semialdehyde + Nicotinamide adenine dinucleotide phosphate + Phosphate in the cytosol. Glutamate-5-semialdehyde dehydrogenase (EC 1.2.1.41), encoded by PV735_RS30615 [WP_006376158_1].
- L-Glutamate 5-phosphate + H+ + Nicotinamide adenine dinucleotide - reduced => L-Glutamate 5-semialdehyde + Nicotinamide adenine dinucleotide + Phosphate in the cytosol. Glutamate 5 semialdehyde dehydrogenase (EC 1.2.1.41), encoded by PV735_RS30615 [WP_006376158_1].
- L-Glutamate + 2-keto-4-methylthiobutyrate => 2-Oxoglutarate + L-Methionine in the cytosol. 2-keto-4-methylthiobutyrate transamination (EC 2.6.1.5, 2.6.1.57), encoded by PV735_RS30990 [WP_006376110_1].
- 2-Oxoglutarate + Ornithine => L-Glutamate + L-Glutamate 5-semialdehyde in the cytosol. Ornithine transaminase (EC 2.6.1.13), encoded by rocD [WP_006373400_1] or PV735_RS43350 [WP_006373711_1] or PV735_RS02095 [WP_006377579_1].
- 1-Pyrroline-5-carboxylate + 2 H+ + Nicotinamide adenine dinucleotide phosphate - reduced => Nicotinamide adenine dinucleotide phosphate + L-Proline in the cytosol. Pyrroline-5-carboxylate reductase (EC 1.5.1.2), encoded by proC [WP_006378213_1].
- Flavin adenine dinucleotide oxidized + L-Proline => 1-Pyrroline-5-carboxylate + Flavin adenine dinucleotide reduced + H+ in the cytosol. Proline dehydrogenase (EC 1.5.99.8), encoded by PV735_RS29520 [WP_006374892_1] or paaN [WP_006381378_1].
- 1-Pyrroline-5-carboxylate + 2 H+ + Nicotinamide adenine dinucleotide - reduced => Nicotinamide adenine dinucleotide + L-Proline in the cytosol. Pyrroline-5-carboxylate reductase(nadh) (EC 1.5.99.8), encoded by proC [WP_006378213_1].
- H+ + Nicotinamide adenine dinucleotide - reduced + Succinic semialdehyde <=> Gamma-hydroxybutyrate + Nicotinamide adenine dinucleotide in the cytosol. Gamma-hydroxybutyrate dehydrogenase (NADH) (EC 1.1.1.61), no gene assigned.
- H2O + Nicotinamide adenine dinucleotide + Succinic semialdehyde => 2 H+ + Nicotinamide adenine dinucleotide - reduced + Succinate in the cytosol. Succinate-semialdehyde dehydrogenase (NAD) (EC 1.2.1.24), encoded by WP_006373826.1 or WP_044472651.1 or (PV735_RS18865 [WP_006373916_1] and PV735_RS41625 [WP_006382775_1]).
- H2O + Nicotinamide adenine dinucleotide phosphate + Succinic semialdehyde => 2 H+ + Nicotinamide adenine dinucleotide phosphate - reduced + Succinate in the cytosol. Succinate-semialdehyde dehydrogenase (NADP) (EC 1.2.1.79), encoded by PV735_RS18865 [WP_006373916_1] or PV735_RS16550 [WP_006380100_1] or WP_006382478.1 or PV735_RS41625 [WP_006382775_1] or WP_044472651.1 or (PV735_RS18865 [WP_006373916_1] and PV735_RS41625 [WP_006382775_1]).
- S-Adenosylmethioninamine + Putrescine => 5-Methylthioadenosine + H+ + Spermidine in the cytosol. Spermidine synthase (EC 2.5.1.16), encoded by PV735_RS07300 [WP_006380769_1] or PV735_RS22860 [WP_006383576_1].
- 5-Methylthioadenosine + H2O => 5-Methylthio-D-ribose + Adenine in the cytosol. Methylthioadenosine nucleosidase (EC 3.2.2.9), encoded by PV735_RS23630 [WP_006375793_1] or PV735_RS39570 [WP_006382852_1].
- 5-Methylthio-D-ribose + ATP => ADP + H+ + 5-Methylthio-5-deoxy-D-ribose 1-phosphate in the cytosol. 5-methylthioribose kinase (EC 2.7.1.100), encoded by mtnK [WP_006373294_1] or WP_044473478.1.
- 5-Methylthio-5-deoxy-D-ribose 1-phosphate <=> 5-Methylthio-5-deoxy-D-ribulose 1-phosphate in the cytosol. 5-methylthioribose-1-phosphate isomerase (EC 5.3.1.23), encoded by mtnA [WP_006377455_1] or WP_044473478.1.
- 5-Methylthio-5-deoxy-D-ribulose 1-phosphate => H2O + 2,3-diketo-5-methylthio-1-phosphopentane in the cytosol. 5-Methylthio-5-deoxy-D-ribulose 1-phosphate dehydratase (EC 4.2.1.109), encoded by mtnB [WP_006373304_1].
- H2O + O2 + 2,3-diketo-5-methylthio-1-phosphopentane => Formate + 2 H+ + Phosphate + 2-keto-4-methylthiobutyrate in the cytosol. 2,3-diketo-5-methylthio-1-phosphopentane degradation reaction, no gene assigned.
- 5-Methylthioadenosine + Phosphate => Adenine + 5-Methylthio-5-deoxy-D-ribose 1-phosphate in the cytosol. 5  methylthioadenosine phosphorylase (EC 2.4.2.28), encoded by PV735_RS11725 [WP_006377132_1].
- L-Arginine + Pyruvate <=> L-Alanine + 2-Oxoarginine in the cytosol. L Arginine pyruvate transaminase (EC 2.6.1.84), encoded by PV735_RS39780 [WP_006373401_1].
- H+ + 2-Oxoarginine => CO2 + 4-Guanidinobutanal in the cytosol. Oxoarginine decarboxylase (EC 4.1.1.75), encoded by PV735_RS25900 [WP_006376627_1].
- H2O + Nicotinamide adenine dinucleotide + 4-Guanidinobutanal => 2 H+ + Nicotinamide adenine dinucleotide - reduced + 4 Guanidinobutanoate in the cytosol. 4 Guanidinobutanoate (EC 1.2.1.54), encoded by PV735_RS04440 [WP_006383692_1].
- H2O + 4 Guanidinobutanoate => 4-Aminobutanoate + Urea in the cytosol. 4-Guanidinobutanoate amidinohydrolase (EC 3.5.3.7), encoded by speB [WP_006376614_1].
- Ornithine => Ammonium + L-Proline in the cytosol. Ornithine cyclodeaminase (EC 4.3.1.12), encoded by PV735_RS01345 [WP_006373510_1] or sbnB [WP_006381292_1].
- S-Adenosyl-L-methionine + H+ => S-Adenosylmethioninamine + CO2 in the cytosol. Adenosylmethionine decarboxylase (EC 4.1.1.50), no gene assigned.
- H2O + L-Prolinylglycine => Glycine + L-Proline in the cytosol. Aminopeptidase (pro-gly), encoded by PV735_RS33435 [WP_006373658_1].
- 2 ATP + L-Glutamine + H2O + Bicarbonate => 2 ADP + Carbamoyl phosphate + L-Glutamate + 2 H+ + Phosphate in the cytosol. Carbamoyl-phosphate synthase (glutamine-hydrolysing) (EC 6.3.5.5), encoded by carA [WP_006383006_1] or carB [WP_006383010_1].